Organism: Chitinophaga ginsengisoli. Proteins placed by automatic annotation (unreviewed entries).

Sub-pathway: D-xylulose 5-phosphate from L-arabinose (bacterial route)
Step 1 of 3: L-arabinose isomerase (EC 5.3.1.4). Genes: araA (CLV42_1247, A0A2P8FGI8)
  beta-L-arabinopyranose = L-ribulose [RHEA:14821]
Step 2 of 3: ribulokinase (EC 2.7.1.16). Genes: CLV42_1249 (A0A2P8FGL5)
  L-ribulose + ATP = L-ribulose 5-phosphate + ADP + H(+) [RHEA:22072]

Pathway: L-arabinose degradation via L-ribulose (carbohydrate degradation) in Chitinophaga ginsengisoli.
